Chorismate biosynthesis in Marinomonas aquiplantarum

Class: Metabolic intermediate biosynthesis. Proteins placed by automatic annotation (unreviewed entries).

Sub-pathway: chorismate from D-erythrose 4-phosphate and phosphoenolpyruvate
Step 1 of 7: 3-deoxy-7-phosphoheptulonate synthase (EC 2.5.1.54). Genes: DFP76_11010 (A0A366CVZ1)
  D-erythrose 4-phosphate + phosphoenolpyruvate + H2O = 7-phospho-2-dehydro-3-deoxy-D-arabino-heptonate + phosphate [RHEA:14717]
Step 2 of 7: 3-dehydroquinate synthase (EC 4.2.3.4). Genes: aroB (DFP76_10837, A0A366CV37)
  7-phospho-2-dehydro-3-deoxy-D-arabino-heptonate = 3-dehydroquinate + phosphate [RHEA:21968]
Step 3 of 7: 3-dehydroquinate dehydratase (EC 4.2.1.10). Genes: aroQ (DFP76_101111, A0A366D724)
  3-dehydroquinate = 3-dehydroshikimate + H2O [RHEA:21096]
Step 4 of 7: shikimate dehydrogenase (NADP(+)) (EC 1.1.1.25). Genes: aroE (DFP76_101479, A0A366D821)
  shikimate + NADP(+) = 3-dehydroshikimate + NADPH + H(+) [RHEA:17737]
Step 5 of 7: shikimate kinase (EC 2.7.1.71). Genes: aroK (DFP76_10836, A0A366CV31)
  shikimate + ATP = 3-phosphoshikimate + ADP + H(+) [RHEA:13121]
Step 6 of 7: 3-phosphoshikimate 1-carboxyvinyltransferase (EC 2.5.1.19). Genes: aroA (DFP76_105172, A0A366CXX7)
  3-phosphoshikimate + phosphoenolpyruvate = 5-O-(1-carboxyvinyl)-3-phosphoshikimate + phosphate [RHEA:21256]
Step 7 of 7: chorismate synthase (EC 4.2.3.5). Genes: aroC (DFP76_105384, A0A366D078)
  5-O-(1-carboxyvinyl)-3-phosphoshikimate = chorismate + phosphate [RHEA:21020]
